Haecon_GEMv08 (haecon-GEM): N-glycan metabolism
Organism: Haemonchus contortus
89 reactions and 57 genes.

reaction | equation | compartment | EC | gene rule | PMID
MAR01532 | dimethylallyl-PP + farnesyl-PP -> PPi + trans,trans,cis-geranyl-geranyl-pp | cytosol | - | V3C99_004842 | 9741684, 9054372
(2E,6E)-farnesyl-diphosphate:isopentenyl-diphosphate cistransferase (adding 10-55 isopentenyl units) | 16 isopentenyl-pPP + trans,trans,cis-geranyl-geranyl-pp -> dehydrodolichol-diphosphate + 16 PPi | cytosol | - | V3C99_004124 | -
MAR07258 | dehydrodolichol-diphosphate + H2O -> dehydrodolichol-phosphate + H+ + Pi | cytosol | - | - | -
MAR07259 | dehydrodolichol-phosphate + H2O -> dehydrodolichol + Pi | cytosol | - | - | -
MAR07260 | dehydrodolichol + H+ + NADPH -> dolichol + NADP+ | cytosol | - | - | -
CTP:dolichol O-phosphotransferase | CTP + dolichol -> CDP + dolichyl-phosphate + H+ | cytosol | - | V3C99_002944 | -
UDP-N-acetyl-D-glucosamine:dolichyl-phosphate N-acetyl-D-glucosamine phosphotransferase | dolichyl-phosphate + UDP-N-acetylglucosamine -> N-acetyl-D-glucosaminyldiphosphodolichol + UMP | cytosol | - | V3C99_015223 | -
MAR07265 | N-acetyl-D-glucosaminyldiphosphodolichol + UDP-N-acetylglucosamine -> H+ + N,N-chitobiosyldiphosphodolichol + UDP | cytosol | - | V3C99_016416 or V3C99_016511 | -
MAR07266 | GDP-mannose + N,N-chitobiosyldiphosphodolichol -> beta-D-mannosyldiacetylchitobiosyldiphosphodolichol + GDP + H+ | cytosol | - | V3C99_001773 | -
GDPmannose:glycolipid 1,3-alpha-D-mannosyltransferase | beta-D-mannosyldiacetylchitobiosyldiphosphodolichol + GDP-mannose -> alpha-D-mannosyl-beta-D-mannosyl-diacetylchitobiosyldiphosphodolichol + GDP + H+ | cytosol | - | V3C99_012156 or V3C99_016053 | -
GDP-D-mannose:D-Man-alpha-(1->3)-D-Man-beta-(1->4)-D-GlcNAc-beta-(1->4)-D-GlcNAc-diphosphodolichol alpha-6-mannosyltransferase | alpha-D-mannosyl-beta-D-mannosyl-diacetylchitobiosyldiphosphodolichol + GDP-mannose -> G00005 + GDP + H+ | cytosol | - | V3C99_012156 or V3C99_016053 | -
GDP-mannose:glycolipid 1,2-alpha-D-mannosyltransferase | G00005 + GDP-mannose -> G10526 + GDP + H+ | cytosol | - | V3C99_002548 | -
GDP-mannose:glycolipid 1,2-alpha-D-mannosyltransferase | G10526 + GDP-mannose -> G00006 + GDP + H+ | cytosol | - | V3C99_002548 | -
GDPmannose:dolichyl-phosphate O-beta-D-mannosyltransferase | dolichyl-phosphate + GDP-mannose -> dolichyl-phosphate-D-mannose + GDP | cytosol | - | V3C99_008972 or V3C99_015632 | -
UDPglucose:Dolichyl-Phosphate Beta-D-Glucosyltransferase (Liver) | dolichyl-phosphate + UDP-glucose -> UDP + dolichyl-D-glucosyl-phosphate | cytosol | - | V3C99_014324 | 8280060
Dolichyl Beta-D-Glucosyl Phosphate Flippase (Liver) | dolichyl-D-glucosyl-phosphate [cytosol] -> dolichyl-D-glucosyl-phosphate [endoplasmic reticulum] | several | - | - | 12137737
dolichyl beta-D-glucosyl phosphate:D-Man-alpha-(1->2)-D-Man-alpha-(1->2)-D-Man-alpha-(1->3)-[D-Man-alpha-(1->2)-D-Man-alpha-(1->3)-[D-Man-alpha-(1->2)-D-Man-alpha-(1->6)]-D-Man-alpha-(1->6)]-D-Man-beta-(1->4)-D-GlcNAc-beta-(1->4)-D-GlcNAc-diphosphodolichol alpha-1,3-glucosyltransferase | dolichyl-D-glucosyl-phosphate + G00007 -> dolichyl-phosphate + G10598 + H+ | endoplasmic reticulum | - | V3C99_009212 | -
MAR07261 | dolichyl-phosphate + H2O -> dolichol + Pi | endoplasmic reticulum | - | V3C99_003241 | -
Dolichol Diffusion, Human (Uterus) | dolichol [endoplasmic reticulum] <-> dolichol [cytosol] | several | - | - | -
UDPglucose:dolichyl-phosphate beta-D-glucosyltransferase | dolichyl-phosphate + UDP-glucose -> dolichyl-D-glucosyl-phosphate + UDP | endoplasmic reticulum | - | V3C99_014324 | -
dolichyl beta-D-glucosyl phosphate:D-Glc-alpha-(1->3)-D-Man-alpha-(1->2)-D-Man-alpha-(1->2)-D-Man-alpha-(1->3)-[D-Man-alpha-(1->2)-D-Man-alpha-(1->3)-[D-Man-alpha-(1->2)-D-Man-alpha-(1->6)]-D-Man-alpha-(1->6)]-D-Man-beta-(1->4)-D-GlcNAc-beta-(1->4)-D-GlcNAc-diphosphodolichol alpha-1,3-glucosyltransferase | dolichyl-D-glucosyl-phosphate + G10598 -> dolichyl-phosphate + G10599 + H+ | endoplasmic reticulum | - | V3C99_013592 | -
dolichyl beta-D-glucosyl phosphate:D-Glc-alpha-(1->3)-D-Glc-alpha-(1->3)-D-Man-alpha-(1->2)-D-Man-alpha-(1->2)-D-Man-alpha-(1->3)-[D-Man-alpha-(1->2)-D-Man-alpha-(1->3)-[D-Man-alpha-(1->2)-D-Man-alpha-(1->6)]-D-Man-alpha-(1->6)]-D-Man-beta-(1->4)-D-GlcNAc-beta-(1->4)-D-GlcNAc-diphosphodolichol alpha-1,2-glucosyltransferase | dolichyl-D-glucosyl-phosphate + G10599 -> (Glc)3 (GlcNAc)2 (Man)9 (PP-Dol)1 + dolichyl-phosphate + H+ | endoplasmic reticulum | - | V3C99_003241 or V3C99_013592 | -
MAR07285 | (Glc)3 (GlcNAc)2 (Man)9 (PP-Dol)1 + [protein]-L-asparagine -> (alpha-D-Glucosyl)3-(alpha-D-mannosyl)8-beta-D-mannosyl-diacetylchitobiosyl-L-asparagine (protein) + dolichyl-diphosphate + H+ | endoplasmic reticulum | - | ((V3C99_004771 or V3C99_019066) and V3C99_005438 and V3C99_009481 and V3C99_012330) or ((V3C99_004771 or V3C99_019066) and V3C99_001596 and V3C99_002119 and V3C99_005438 and V3C99_009481 and V3C99_012330) | -
MAR07286 | (alpha-D-Glucosyl)3-(alpha-D-mannosyl)8-beta-D-mannosyl-diacetylchitobiosyl-L-asparagine (protein) + H2O -> (alpha-D-Glucosyl)2-(alpha-D-mannosyl)8-beta-D-mannosyl-diacetylchitobiosyl-L-asparagine (protein) + glucose | endoplasmic reticulum | - | V3C99_008432 | -
MAR07287 | (alpha-D-Glucosyl)2-(alpha-D-mannosyl)8-beta-D-mannosyl-diacetylchitobiosyl-L-asparagine (protein) + H2O -> (alpha-D-Glucosyl)-(alpha-D-mannosyl)8-beta-D-mannosyl-diacetylchitobiosyl-L-asparagine (protein) + glucose | endoplasmic reticulum | - | V3C99_013909 | -
MAR07288 | (alpha-D-Glucosyl)-(alpha-D-mannosyl)8-beta-D-mannosyl-diacetylchitobiosyl-L-asparagine (protein) + H2O -> glucosyl-(alpha-D-mannosyl)7-beta-D-mannosyl-diacetylchitobiosyl-L-asparagine, isoform C (protein) + mannose | endoplasmic reticulum | - | - | -
MAR07291 | glucosyl-(alpha-D-mannosyl)7-beta-D-mannosyl-diacetylchitobiosyl-L-asparagine, isoform C (protein) + H2O -> glucosyl-(alpha-D-mannosyl)6-beta-D-mannosyl-diacetylchitobiosyl-L-asparagine (protein) + mannose | endoplasmic reticulum | - | V3C99_003659 or V3C99_015526 | -
MAR07289 | (alpha-D-Glucosyl)-(alpha-D-mannosyl)8-beta-D-mannosyl-diacetylchitobiosyl-L-asparagine (protein) + H2O -> glucosyl-(alpha-D-mannosyl)7-beta-D-mannosyl-diacetylchitobiosyl-L-asparagine, isoform B (protein) + mannose | endoplasmic reticulum | - | V3C99_003659 or V3C99_015526 | -
MAR07292 | glucosyl-(alpha-D-mannosyl)7-beta-D-mannosyl-diacetylchitobiosyl-L-asparagine, isoform B (protein) + H2O -> glucosyl-(alpha-D-mannosyl)6-beta-D-mannosyl-diacetylchitobiosyl-L-asparagine (protein) + mannose | endoplasmic reticulum | - | - | -
MAR07290 | (alpha-D-Glucosyl)-(alpha-D-mannosyl)8-beta-D-mannosyl-diacetylchitobiosyl-L-asparagine (protein) + H2O -> (alpha-D-mannosyl)8-beta-D-mannosyl-diacetylchitobiosyl-L-asparagine (protein) + glucose | endoplasmic reticulum | - | - | -
MAR07293 | (alpha-D-mannosyl)8-beta-D-mannosyl-diacetylchitobiosyl-L-asparagine (protein) + H2O -> (alpha-D-mannosyl)7-beta-D-mannosyl-diacetylchitobiosyl-L-asparagine, isoform B (protein) + mannose | endoplasmic reticulum | - | V3C99_003659 or V3C99_015526 | -
MAR08692 | dolichyl-D-glucosyl-phosphate + H2O -> dolichyl-phosphate + glucose + H+ | endoplasmic reticulum | - | - | -
MAR07274 | dolichyl-phosphate-D-mannose + G00006 -> dolichyl-phosphate + G10595 + H+ | endoplasmic reticulum | - | V3C99_010940 | -
MAR07275 | dolichyl-phosphate-D-mannose + G10595 -> dolichyl-phosphate + G10596 + H+ | endoplasmic reticulum | - | V3C99_008972 or V3C99_011823 | -
MAR07276 | dolichyl-phosphate-D-mannose + G10596 -> dolichyl-phosphate + G10597 + H+ | endoplasmic reticulum | - | V3C99_010940 or V3C99_015632 | -
MAR07277 | dolichyl-phosphate-D-mannose + G10597 -> dolichyl-phosphate + G00007 + H+ | endoplasmic reticulum | - | V3C99_011823 | -
MAR07301 | (alpha-D-Glucosyl)3-(alpha-D-mannosyl)8-beta-D-mannosyl-diacetylchitobiosyl-L-asparagine (protein) + 4 H2O -> (alpha-D-mannosyl)7-beta-D-mannosyl-diacetylchitobiosyl-L-asparagine, isoform A (protein) + 3 glucose + mannose | Golgi apparatus | - | - | -
MAR07310 | (alpha-D-mannosyl)7-beta-D-mannosyl-diacetylchitobiosyl-L-asparagine, isoform A (protein) + H2O -> (alpha-D-mannosyl)6-beta-D-mannosyl-diacetylchitobiosyl-L-asparagine (protein) (A) + mannose | Golgi apparatus | - | V3C99_003659 or V3C99_015526 | -
MAR07315 | (alpha-D-mannosyl)6-beta-D-mannosyl-diacetylchitobiosyl-L-asparagine (protein) (A) + H2O -> (alpha-D-mannosyl)5-beta-D-mannosyl-diacetylchitobiosyl-L-asparagine (protein) (C) + mannose | Golgi apparatus | - | V3C99_003659 or V3C99_015526 | -
MAR07320 | (alpha-D-mannosyl)5-beta-D-mannosyl-diacetylchitobiosyl-L-asparagine (protein) (C) + H2O -> (alpha-D-mannosyl)4-beta-D-mannosyl-diacetylchitobiosyl-L-asparagine (protein) + mannose | Golgi apparatus | - | V3C99_003659 or V3C99_015526 | -
MAR07323 | (alpha-D-mannosyl)4-beta-D-mannosyl-diacetylchitobiosyl-L-asparagine (protein) + UDP-N-acetylglucosamine -> H+ + nm4masn + UDP | Golgi apparatus | - | V3C99_005112 | -
MAR07324 | 2 H2O + nm4masn -> 2 mannose + nm2masn | Golgi apparatus | - | V3C99_000685 | -
MAR07325 | nm2masn + UDP-N-acetylglucosamine -> H+ + n2m2masn + UDP | Golgi apparatus | - | V3C99_006797 | -
MAR07332 | GDP-L-fucose + n2m2masn -> fn2m2masn + GDP + H+ | Golgi apparatus | - | V3C99_015780 | -
MAR07333 | fn2m2masn + 2 UDP-galactose -> 2 H+ + l2fn2m2masn + 2 UDP | Golgi apparatus | - | V3C99_016014 or V3C99_016015 or V3C99_016016 | -
MAR08693 | n2m2masn + UDP-N-acetylglucosamine -> H+ + n3m2masn + UDP | Golgi apparatus | - | V3C99_013856 or V3C99_013858 or V3C99_014839 | -
MAR08694 | n3m2masn + UDP-N-acetylglucosamine -> H+ + n4m2masn + UDP | Golgi apparatus | - | V3C99_005916 | -
MAR08695 | n4m2masn + UDP-N-acetylglucosamine -> H+ + n5m2masn + UDP | Golgi apparatus | - | - | -
MAR07327 | n2m2masn + UDP-N-acetylglucosamine -> G00020 + H+ + UDP | Golgi apparatus | - | V3C99_013856 or V3C99_013858 or V3C99_014839 | -
MAR07328 | G00020 + UDP-N-acetylglucosamine -> G00021 + H+ + UDP | Golgi apparatus | - | V3C99_005916 | -
MAR07313 | (alpha-D-mannosyl)7-beta-D-mannosyl-diacetylchitobiosyl-L-asparagine, isoform A (protein) + H2O -> (alpha-D-mannosyl)6-beta-D-mannosyl-diacetylchitobiosyl-L-asparagine (protein) (C) + mannose | Golgi apparatus | - | V3C99_003659 or V3C99_015526 | -
MAR07319 | (alpha-D-mannosyl)6-beta-D-mannosyl-diacetylchitobiosyl-L-asparagine (protein) (C) + H2O -> (alpha-D-mannosyl)5-beta-D-mannosyl-diacetylchitobiosyl-L-asparagine (protein) (C) + mannose | Golgi apparatus | - | V3C99_003659 or V3C99_015526 | -
MAR07302 | (alpha-D-Glucosyl)2-(alpha-D-mannosyl)8-beta-D-mannosyl-diacetylchitobiosyl-L-asparagine (protein) + 3 H2O -> (alpha-D-mannosyl)7-beta-D-mannosyl-diacetylchitobiosyl-L-asparagine, isoform A (protein) + 2 glucose + mannose | Golgi apparatus | - | - | -
MAR07303 | (alpha-D-Glucosyl)-(alpha-D-mannosyl)8-beta-D-mannosyl-diacetylchitobiosyl-L-asparagine (protein) + 2 H2O -> (alpha-D-mannosyl)7-beta-D-mannosyl-diacetylchitobiosyl-L-asparagine, isoform A (protein) + glucose + mannose | Golgi apparatus | - | - | -
MAR07304 | glucosyl-(alpha-D-mannosyl)7-beta-D-mannosyl-diacetylchitobiosyl-L-asparagine, isoform C (protein) + 2 H2O -> (alpha-D-mannosyl)6-beta-D-mannosyl-diacetylchitobiosyl-L-asparagine (protein) (C) + glucose + mannose | Golgi apparatus | - | - | -
MAR07305 | glucosyl-(alpha-D-mannosyl)7-beta-D-mannosyl-diacetylchitobiosyl-L-asparagine, isoform B (protein) + 2 H2O -> (alpha-D-mannosyl)6-beta-D-mannosyl-diacetylchitobiosyl-L-asparagine (protein) (B2) + glucose + mannose | Golgi apparatus | - | - | -
MAR07317 | (alpha-D-mannosyl)6-beta-D-mannosyl-diacetylchitobiosyl-L-asparagine (protein) (B2) + H2O -> (alpha-D-mannosyl)5-beta-D-mannosyl-diacetylchitobiosyl-L-asparagine (protein) (B1) + mannose | Golgi apparatus | - | V3C99_003659 or V3C99_015526 | -
MAR07321 | (alpha-D-mannosyl)5-beta-D-mannosyl-diacetylchitobiosyl-L-asparagine (protein) (B1) + H2O -> (alpha-D-mannosyl)4-beta-D-mannosyl-diacetylchitobiosyl-L-asparagine (protein) + mannose | Golgi apparatus | - | V3C99_003659 or V3C99_015526 | -
MAR07318 | (alpha-D-mannosyl)6-beta-D-mannosyl-diacetylchitobiosyl-L-asparagine (protein) (B2) + H2O -> (alpha-D-mannosyl)5-beta-D-mannosyl-diacetylchitobiosyl-L-asparagine (protein) (B2) + mannose | Golgi apparatus | - | V3C99_003659 or V3C99_015526 | -
MAR07322 | (alpha-D-mannosyl)5-beta-D-mannosyl-diacetylchitobiosyl-L-asparagine (protein) (B2) + H2O -> (alpha-D-mannosyl)4-beta-D-mannosyl-diacetylchitobiosyl-L-asparagine (protein) + mannose | Golgi apparatus | - | V3C99_003659 or V3C99_015526 | -
MAR07306 | glucosyl-(alpha-D-mannosyl)6-beta-D-mannosyl-diacetylchitobiosyl-L-asparagine (protein) + 2 H2O -> (alpha-D-mannosyl)5-beta-D-mannosyl-diacetylchitobiosyl-L-asparagine (protein) (B1) + glucose + mannose | Golgi apparatus | - | - | -
MAR07308 | (alpha-D-mannosyl)8-beta-D-mannosyl-diacetylchitobiosyl-L-asparagine (protein) + H2O -> (alpha-D-mannosyl)7-beta-D-mannosyl-diacetylchitobiosyl-L-asparagine, isoform A (protein) + mannose | Golgi apparatus | - | V3C99_003659 or V3C99_015526 | -
MAR07309 | (alpha-D-mannosyl)8-beta-D-mannosyl-diacetylchitobiosyl-L-asparagine (protein) + H2O -> (alpha-D-mannosyl)7-beta-D-mannosyl-diacetylchitobiosyl-L-asparagine, isoform C (protein) + mannose | Golgi apparatus | - | V3C99_003659 or V3C99_015526 | -
MAR07314 | (alpha-D-mannosyl)7-beta-D-mannosyl-diacetylchitobiosyl-L-asparagine, isoform C (protein) + H2O -> (alpha-D-mannosyl)6-beta-D-mannosyl-diacetylchitobiosyl-L-asparagine (protein) (C) + mannose | Golgi apparatus | - | V3C99_003659 or V3C99_015526 | -
MAR07311 | (alpha-D-mannosyl)7-beta-D-mannosyl-diacetylchitobiosyl-L-asparagine, isoform B (protein) + H2O -> (alpha-D-mannosyl)6-beta-D-mannosyl-diacetylchitobiosyl-L-asparagine (protein) (B1) + mannose | Golgi apparatus | - | V3C99_003659 or V3C99_015526 | -
MAR07316 | (alpha-D-mannosyl)6-beta-D-mannosyl-diacetylchitobiosyl-L-asparagine (protein) (B1) + H2O -> (alpha-D-mannosyl)5-beta-D-mannosyl-diacetylchitobiosyl-L-asparagine (protein) (B1) + mannose | Golgi apparatus | - | V3C99_003659 or V3C99_015526 | -
MAR07312 | (alpha-D-mannosyl)7-beta-D-mannosyl-diacetylchitobiosyl-L-asparagine, isoform B (protein) + H2O -> (alpha-D-mannosyl)6-beta-D-mannosyl-diacetylchitobiosyl-L-asparagine (protein) (B2) + mannose | Golgi apparatus | - | V3C99_003659 or V3C99_015526 | -
MAR07580 | H2O + PA6 -> 6-deoxy-L-galactose + de-Fuc form of PA6 | extracellular | - | V3C99_017557 | -
MAR07582 | H2O + PA6 -> 6-deoxy-L-galactose + de-Fuc form of PA6 | lysosome | - | V3C99_017557 | -
MAR07574 | de-Fuc form of PA6 + H2O -> [protein]-L-asparagine + de-Fuc form of PA6 (wo peptide linkage) | lysosome | - | V3C99_005617 | -
MAR07575 | de-Fuc form of PA6 (wo peptide linkage) + H2O -> de-Fuc, GlcNAc removed PA6 (wo peptide linkage) + N-acetylglucosamine | lysosome | - | V3C99_002729 | -
MAR07576 | de-Fuc, GlcNAc removed PA6 (wo peptide linkage) + 2 H2O -> l2n2m2mn + 2 N-acetylneuraminate | lysosome | - | V3C99_011654 or V3C99_011661 or V3C99_011669 or V3C99_016630 | -
MAR07577 | 2 H2O + l2n2m2mn -> 2 galactose + n2m2mn | lysosome | - | (V3C99_011654 or V3C99_011661 or V3C99_011669) and (V3C99_011419 or V3C99_014604 or V3C99_014609) and V3C99_016630 | -
MAR07578 | 2 H2O + n2m2mn -> (alpha-D-mannosyl)2-beta-D-mannosyl-N-acetylglucosamine + 2 N-acetylglucosamine | lysosome | - | V3C99_002335 or V3C99_014236 or V3C99_014237 or V3C99_016309 | -
MAR07428 | (alpha-D-mannosyl)2-beta-D-mannosyl-N-acetylglucosamine + 2 H2O -> beta-1,4-mannose-N-acetylglucosamine + 2 mannose | lysosome | - | V3C99_008494 | -
MAR07429 | beta-1,4-mannose-N-acetylglucosamine + H2O -> mannose + N-acetylglucosamine | lysosome | - | V3C99_001632 | -
MAR07585 | H2O + n2m2nmasn -> [protein]-L-asparagine + n2m2nm | lysosome | - | V3C99_005617 | -
MAR07586 | H2O + n2m2nm -> n2m2nmn + N-acetylglucosamine | lysosome | - | V3C99_002729 | -
MAR07587 | 3 H2O + n2m2nmn -> (alpha-D-mannosyl)2-beta-D-mannosyl-N-acetylglucosamine + 3 N-acetylglucosamine | lysosome | - | V3C99_002335 or V3C99_014236 or V3C99_014237 or V3C99_016309 | -
Endo-Beta-N-Acetylglucosaminidase | H2O + de-Fuc form of PA6 (wo peptide linkage) -> N-acetylglucosamine + de-Fuc, GlcNAc removed PA6 (wo peptide linkage) | cytosol | - | V3C99_002729 | 12114544
Endo-Beta-N-Acetylglucosaminidase | H2O + n2m2nm -> N-acetylglucosamine + n2m2nmn | cytosol | - | V3C99_002729 | 12114544
Endomannosidase (Glc1Man-Producing), Golgi Apparatus | (alpha-D-Glucosyl)-(alpha-D-mannosyl)8-beta-D-mannosyl-diacetylchitobiosyl-L-asparagine (protein) + H2O -> (alpha-D-mannosyl)7-beta-D-mannosyl-diacetylchitobiosyl-L-asparagine, isoform A (protein) + Glucose-1,3-Mannose Oligosaccharide | Golgi apparatus | - | - | 11007802, 12770767
Endomannosidase (Glc2Man-Producing), Golgi Apparatus | (alpha-D-Glucosyl)2-(alpha-D-mannosyl)8-beta-D-mannosyl-diacetylchitobiosyl-L-asparagine (protein) + H2O -> (alpha-D-mannosyl)7-beta-D-mannosyl-diacetylchitobiosyl-L-asparagine, isoform A (protein) + (2)[Glucose-1,3]-Mannose Oligosaccharide | Golgi apparatus | - | - | 11007802, 12770767
Endomannosidase (Glc3Man-Producing), Golgi Apparatus | (alpha-D-Glucosyl)3-(alpha-D-mannosyl)8-beta-D-mannosyl-diacetylchitobiosyl-L-asparagine (protein) + H2O -> (alpha-D-mannosyl)7-beta-D-mannosyl-diacetylchitobiosyl-L-asparagine, isoform A (protein) + Glucose-1,2-(2)[Glucose-1,3]-Mannose Oligosaccharide | Golgi apparatus | - | - | 11007802, 12770767
Endomannosidase (M6Masnc-Producing), Golgi Apparatus | glucosyl-(alpha-D-mannosyl)7-beta-D-mannosyl-diacetylchitobiosyl-L-asparagine, isoform C (protein) + H2O -> (alpha-D-mannosyl)6-beta-D-mannosyl-diacetylchitobiosyl-L-asparagine (protein) (C) + Glucose-1,3-Mannose Oligosaccharide | Golgi apparatus | - | - | 11007802
Endomannosidase (M6Masnb2-Producing), Golgi Apparatus | glucosyl-(alpha-D-mannosyl)7-beta-D-mannosyl-diacetylchitobiosyl-L-asparagine, isoform B (protein) + H2O -> (alpha-D-mannosyl)6-beta-D-mannosyl-diacetylchitobiosyl-L-asparagine (protein) (B2) + Glucose-1,3-Mannose Oligosaccharide | Golgi apparatus | - | - | -
Endomannosidase (M5Masnb1-Producing), Golgi Apparatus | glucosyl-(alpha-D-mannosyl)6-beta-D-mannosyl-diacetylchitobiosyl-L-asparagine (protein) + H2O -> (alpha-D-mannosyl)5-beta-D-mannosyl-diacetylchitobiosyl-L-asparagine (protein) (B1) + Glucose-1,3-Mannose Oligosaccharide | Golgi apparatus | - | - | -
Farnesyltranstransferase (Trans, Trans, Cis-Geranylgeranyl Diphosphate-Generating) | farnesyl-PP + isopentenyl-pPP -> PPi + trans,trans,cis-geranyl-geranyl-pp | cytosol | - | - | -
MAR15036 | 2-2-N-linked-Glycan + GDP-L-fucose -> H+ + N4-N-ACETYL-BETA-D-GLUCOSAMINYL-F + GDP | endoplasmic reticulum | - | V3C99_010696 | 15364955

Genes: V3C99_004842, V3C99_004124, V3C99_003241, V3C99_002944, V3C99_015223, V3C99_016416, V3C99_016511, V3C99_001773, V3C99_012156, V3C99_016053, V3C99_002548, V3C99_008972, V3C99_015632, V3C99_010940, V3C99_011823, V3C99_014324, V3C99_009212, V3C99_013592, V3C99_004771, V3C99_019066, V3C99_005438, V3C99_009481, V3C99_012330, V3C99_001596, V3C99_002119, V3C99_008432, V3C99_003659, V3C99_015526, V3C99_005112, V3C99_000685, V3C99_006797, V3C99_005916, V3C99_015780, V3C99_016014, V3C99_016015, V3C99_016016, V3C99_008494, V3C99_001632, V3C99_005617, V3C99_002729, V3C99_011654, V3C99_011661, V3C99_011669, V3C99_016630, V3C99_011419, V3C99_014604, V3C99_014609, V3C99_002335, V3C99_014236, V3C99_014237, V3C99_016309, V3C99_017557, V3C99_010696, V3C99_013856, V3C99_013858, V3C99_014839, V3C99_013909